A KEGG organism pathway
Organism: Reinekea forsetii (Prokaryotes > Bacteria > other Gammaproteobacteria > Reinekea)
Projected from a reference pathway through KEGG orthologs, so not all of it need apply to this organism.

## Reaction sequence 1
1) D-Glucose 1-phosphate => dTDP-glucose. dTTP + D-Glucose 1-phosphate <=> Diphosphate + dTDP-glucose (R02328, EC 2.7.7.24). Catalysed by glucose-1-phosphate thymidylyltransferase: REIFOR_00776.
2) dTDP-glucose => dTDP-4-oxo-6-deoxy-D-glucose. dTDP-glucose <=> dTDP-4-oxo-6-deoxy-D-glucose + H2O (R06513, EC 4.2.1.46). Catalysed by dTDP-glucose 4,6-dehydratase: REIFOR_00775.
3) dTDP-4-oxo-6-deoxy-D-glucose <=> dTDP-4-dehydro-beta-L-rhamnose (R06514, EC 5.1.3.13). Catalysed by dTDP-4-dehydrorhamnose 3,5-epimerase: REIFOR_00777.
4) dTDP-4-dehydro-beta-L-rhamnose => dTDP-L-rhamnose. dTDP-L-rhamnose + NADP+ <=> dTDP-4-dehydro-beta-L-rhamnose + NADPH + H+ (R02777, EC 1.1.1.133). Catalysed by dTDP-4-dehydrorhamnose reductase: REIFOR_00778, REIFOR_02420.

## Further reactions
* 1D-myo-Inositol 3-phosphate => myo-Inositol. 1D-myo-Inositol 3-phosphate + H2O <=> myo-Inositol + Orthophosphate (R01187, EC 3.1.3.25). Catalysed by myo-inositol-1(or 4)-monophosphatase: suhB (REIFOR_02067).
* myo-Inositol => 2,4,6/3,5-Pentahydroxycyclohexanone. myo-Inositol + NAD+ <=> 2,4,6/3,5-Pentahydroxycyclohexanone + NADH + H+ (R01183, EC 1.1.1.18). Catalysed by myo-inositol 2-dehydrogenase / D-chiro-inositol 1-dehydrogenase: iolG1 (REIFOR_03270), REIFOR_00063.
* D-Glucose => D-Glucose 6-phosphate. ATP + D-Glucose <=> ADP + D-Glucose 6-phosphate (R00299, EC 2.7.1.2). Catalysed by glucokinase: REIFOR_02277.

Name of this pathway: Streptomycin biosynthesis - Reinekea forsetii
KEGG pathway rfo00521
Class: Metabolism > Biosynthesis of other secondary metabolites

Streptomycin is an aminocyclitol-aminoglycoside antibiotic produced by Streptomyces griseus. Streptomycin consists of aminocyclitol (streptidine), 6-deoxyhexose (streptose), and N-methyl-L-glucosamine moieties, which are formed by independent biosynthetic pathways. All of the moieties are derived from D-glucose. The streptidine moiety is synthesized via myo-inositol, which is then oxidized at C-1 and transaminated to give scyllo-inosamine. After phosphorylation, the compound is transamidinated by arginine. The same procedure is repeated at the C-3 position. The streptose moiety is made from D-glucose via a dTDP-glucose pathway. The exact biosynthetic route for the N-methyl-L-glucosamine moiety is unknown, though the biosynthetic gene cluster have been proposed.

## Modules complete in this genome
* dTDP-L-Rha biosynthesis, Glc-1P => dTDP-L-Rha (M00793)
